# Protein biosynthesis > cytosolic ribosome > large subunit (LSU) > LSU proteome component > RPL35a component

Organism: Galdieria sulphuraria
Source: MapMan bin assignment (Mercator4 X4, Ensembl Plants 39)

Genes assigned to this bin (1):
- Gasu_43860 (60S ribosomal protein L35Ae)

Identifier: 17.1.1.1.36
Parent bin: Protein biosynthesis > cytosolic ribosome > large subunit (LSU) > LSU proteome component
